# Protein modification > phosphorylation > CK protein kinase superfamily

Organism: Arabidopsis thaliana
Source: MapMan bin assignment (PLAZA 5.0)

Protein modification > phosphorylation > CK protein kinase superfamily > protein kinase (CKL) (14):
ADK1, AT4G08800, CK1, CKI1, ckl10, ckl12, CKL13, CKL2, ckl3, ckl4, ckl5, CKL6, ckl7, ckl8

Protein modification > phosphorylation > CK protein kinase superfamily > protein kinase (MLK) (5):
AT5G18190, AT3G03930, AT3G13670, AT3G03940, AT2G25760

Identifier: 18.4.4
Parent bin: Protein modification > phosphorylation
Child terms with annotated genes: Protein modification > phosphorylation > CK protein kinase superfamily > protein kinase (CKL) (14); Protein modification > phosphorylation > CK protein kinase superfamily > protein kinase (MLK) (5)
